Glyoxylate and dicarboxylate metabolism in unclassified Clostridiales 5 (metagenomic species pangenome msp_0931)
Subsystem of Gut microbiome atlas model msp_0931, a genome-scale metabolic model of unclassified Clostridiales 5 (metagenomic species pangenome msp_0931). It holds 7 reactions.
The model file names no subsystems; reactions are grouped by the subsystem or pathway that their identifiers have in BiGG, VMH, KEGG or MetaCyc, so a group may be only a fragment of its pathway.

1. glycine synthase, EC 2.1.2.10
   NAD + Glycine + Tetrahydrofolate <-> NADH + CO2 + NH3 + 5-10-Methylenetetrahydrofolate  (cytosol)

2. 2-Phosphoglycolate phosphohydrolase, EC 3.1.3.18
   H2O + 2-Phosphoglycolate -> Phosphate + H+ + Glycolate  (cytosol)

3. (S)-2-Hydroxy-acid:oxygen 2-oxidoreductase, EC 1.1.3.15
   O2 + Glycolate -> H2O2 + Glyoxalate  (cytosol)

4. (R)-Glycerate:NAD+ oxidoreductase, EC 1.1.1.60
   NADH + H+ + Tartronate semialdehyde -> NAD + Glycerate  (cytosol)

5. (R)-Glycerate:NADP+ oxidoreductase, EC 1.1.1.60
   NADPH + H+ + Tartronate semialdehyde -> NADP + Glycerate  (cytosol)

6. Glycol:NAD+ oxidoreductase, EC 1.1.1.77
   NAD + 1,2-Ethanediol <-> NADH + H+ + Glycolaldehyde  (cytosol)

7. glycolaldehyde:NAD+ oxidoreductase, EC 1.2.1.21
   H2O + NAD + Glycolaldehyde -> NADH + 2 H+ + Glycolate  (cytosol)